RNA processing > RNA modification
Secale cereale, MapMan bin assignment (PLAZA 5.0)

Identifier: 16.5
Parent bin: RNA processing
Child terms with annotated genes: RNA processing > RNA modification > adenosine deamination (7); RNA processing > RNA modification > histidine-tRNA maturation (5); RNA processing > RNA modification > tRNA-derived fragment biogenesis (9); RNA processing > RNA modification > N6-threonylcarbamoylation (9); RNA processing > RNA modification > pseudouridylation (18); RNA processing > RNA modification > dihydrouridylation (5); RNA processing > RNA modification > thiolation (7); RNA processing > RNA modification > methylthiolation (1); RNA processing > RNA modification > tRNA methylation (27); RNA processing > RNA modification > mRNA methylation (34); RNA processing > RNA modification > acetylation (4)

RNA processing > RNA modification > adenosine deamination (7):
GWHGASIY007565, GWHGASIY010400, GWHGASIY012055, GWHGASIY021873, GWHGASIY021874, GWHGASIY025667, GWHGASIY038943

RNA processing > RNA modification > histidine-tRNA maturation (5):
- GWHGASIY001413
- GWHGASIY024575
- GWHGASIY014580
- GWHGASIY024578
- GWHGASIY000450

RNA processing > RNA modification > tRNA-derived fragment biogenesis (9):
- GWHGASIY002095
- GWHGASIY002096
- GWHGASIY007202
- GWHGASIY007205
- GWHGASIY007206
- GWHGASIY008376
- GWHGASIY016987
- GWHGASIY016988
- GWHGASIY033596

RNA processing > RNA modification > N6-threonylcarbamoylation (9):
GWHGASIY001609, GWHGASIY010746, GWHGASIY013085, GWHGASIY014207, GWHGASIY016884, GWHGASIY020025, GWHGASIY024772, GWHGASIY026278, GWHGASIY038013

RNA processing > RNA modification > pseudouridylation (18):
- GWHGASIY001756
- GWHGASIY024882
- GWHGASIY017855
- GWHGASIY019931
- GWHGASIY020152
- GWHGASIY038752
- GWHGASIY004260
- GWHGASIY005791
- GWHGASIY036464
- GWHGASIY043679
- GWHGASIY010102
- GWHGASIY028769
- GWHGASIY025627
- GWHGASIY025117
- GWHGASIY032630
- GWHGASIY000173
- GWHGASIY013489
- GWHGASIY016142

RNA processing > RNA modification > dihydrouridylation (5):
GWHGASIY042019 GWHGASIY040269 GWHGASIY009811 GWHGASIY041752 GWHGASIY008516

RNA processing > RNA modification > thiolation (7):
GWHGASIY031326, GWHGASIY024689, GWHGASIY024509, GWHGASIY024817, GWHGASIY031327, GWHGASIY026177, GWHGASIY000885

RNA processing > RNA modification > methylthiolation (1):
GWHGASIY008880

RNA processing > RNA modification > tRNA methylation (27):
- GWHGASIY006481
- GWHGASIY007284
- GWHGASIY008551
- GWHGASIY010855
- GWHGASIY012752
- GWHGASIY013434
- GWHGASIY013437
- GWHGASIY013665
- GWHGASIY014011
- GWHGASIY014417
- GWHGASIY018530
- GWHGASIY018534
- GWHGASIY020800
- GWHGASIY026661
- GWHGASIY028217
- GWHGASIY029954
- GWHGASIY029994
- GWHGASIY030435
- GWHGASIY030524
- GWHGASIY032092
- GWHGASIY032786
- GWHGASIY033024
- GWHGASIY033279
- GWHGASIY038539
- GWHGASIY041808
- GWHGASIY041957
- GWHGASIY042256

RNA processing > RNA modification > mRNA methylation (34):
GWHGASIY000452, GWHGASIY000459, GWHGASIY001390, GWHGASIY001394, GWHGASIY001929, GWHGASIY003321, GWHGASIY006749, GWHGASIY010695, GWHGASIY014862, GWHGASIY014879, GWHGASIY015741, GWHGASIY017471, GWHGASIY017478, GWHGASIY020454, GWHGASIY022094, GWHGASIY022248, GWHGASIY028181, GWHGASIY028200, GWHGASIY028662, GWHGASIY028663, GWHGASIY028862, GWHGASIY028863, GWHGASIY029142, GWHGASIY032657, GWHGASIY037410,
GWHGASIY037862, GWHGASIY038920, GWHGASIY039129, GWHGASIY039298, GWHGASIY039874, GWHGASIY042149, GWHGASIY042272, GWHGASIY042359, GWHGASIY043754

RNA processing > RNA modification > acetylation (4):
GWHGASIY037970, GWHGASIY006567, GWHGASIY022112, GWHGASIY006542
